Organism: Ketogulonicigenium vulgare WSH-001. Proteins placed by automatic annotation (unreviewed entries).

Member: thymidylate synthase (FAD) (EC 2.1.1.148). Genes: thyX (KVU_1514, F9Y9L5)
  dUMP + (6R)-5,10-methylene-5,6,7,8-tetrahydrofolate + NADPH + H(+) = dTMP + (6S)-5,6,7,8-tetrahydrofolate + NADP(+) [RHEA:29043]

Pathway: dTTP biosynthesis (pyrimidine metabolism) in Ketogulonicigenium vulgare WSH-001.
